A KEGG organism pathway
Organism: Meiothermus ruber DSM 1279 (Prokaryotes > Bacteria > Deinococcota > Meiothermus)
Derived from the reference map by orthology, which does not show that the pathway is active here.

[Genes]
  K649_08580: cyclophilin type peptidyl-prolyl cis-trans isomerase [K03767; EC 5.2.1.8]

The pathway described above: Viral life cycle - HIV-1 - Meiothermus ruber DSM 1279
KEGG pathway mre03250
Class: Genetic Information Processing > Information processing in viruses
